Organism: Fusobacterium equinum. Proteins placed by automatic annotation (unreviewed entries).

Sub-pathway: dimethylallyl diphosphate from (2E)-4-hydroxy-3-methylbutenyl diphosphate
Step 1 of 1: 4-hydroxy-3-methylbut-2-enyl diphosphate reductase (EC 1.17.7.4). Genes: ispH (HMPREF3206_01114, A0A133NCV1)
  isopentenyl diphosphate + 2 oxidized [2Fe-2S]-[ferredoxin] + H2O = (2E)-4-hydroxy-3-methylbut-2-enyl diphosphate + 2 reduced [2Fe-2S]-[ferredoxin] + 2 H(+) [RHEA:24488]
  dimethylallyl diphosphate + 2 oxidized [2Fe-2S]-[ferredoxin] + H2O = (2E)-4-hydroxy-3-methylbut-2-enyl diphosphate + 2 reduced [2Fe-2S]-[ferredoxin] + 2 H(+) [RHEA:24825]

Pathway: dimethylallyl diphosphate biosynthesis (isoprenoid biosynthesis) in Fusobacterium equinum.
